Organism: Mariprofundus erugo. Proteins placed by automatic annotation (unreviewed entries).

Sub-pathway: adenosylcobalamin from cob(II)yrinate a,c-diamide
Step 2 of 7: corrinoid adenosyltransferase (EC 2.5.1.17). Genes: cobO (FEF65_03385, A0A5R9GY67)
  2 cob(II)alamin + reduced [electron-transfer flavoprotein] + 2 ATP = 2 adenosylcob(III)alamin + 2 triphosphate + oxidized [electron-transfer flavoprotein] + 3 H(+) [RHEA:28671]
  2 cob(II)yrinate a,c diamide + reduced [electron-transfer flavoprotein] + 2 ATP = 2 adenosylcob(III)yrinate a,c-diamide + 2 triphosphate + oxidized [electron-transfer flavoprotein] + 3 H(+) [RHEA:11528]
Step 5 of 7: adenosylcobinamide-phosphate guanylyltransferase (EC 2.7.7.62); adenosylcobinamide kinase (EC 2.7.1.156). Genes: cobU (FEF65_03355, A0A5R9GR74)
  adenosylcob(III)inamide phosphate + GTP + H(+) = adenosylcob(III)inamide-GDP + diphosphate [RHEA:22712]
  adenosylcob(III)inamide + ATP = adenosylcob(III)inamide phosphate + ADP + H(+) [RHEA:15769]
  adenosylcob(III)inamide + GTP = adenosylcob(III)inamide phosphate + GDP + H(+) [RHEA:15765]
Step 7 of 7: adenosylcobinamide-GDP ribazoletransferase (EC 2.7.8.26). Genes: cobS (FEF65_03370, A0A5R9GVF7)
  alpha-ribazole 5'-phosphate + adenosylcob(III)inamide-GDP = adenosylcob(III)alamin 5'-phosphate + GMP + H(+) [RHEA:23560]
  alpha-ribazole + adenosylcob(III)inamide-GDP = adenosylcob(III)alamin + GMP + H(+) [RHEA:16049]

Not placed at a step:
Other members. Genes: cobQ (FEF65_03330, A0A5R9GY52)

Pathway: adenosylcobalamin biosynthesis (cofactor biosynthesis) in Mariprofundus erugo.
